Purine nucleoside salvage in Cohnella xylanilytica

Class: Purine metabolism. Proteins placed by automatic annotation (unreviewed entries).

Member: purine-nucleoside phosphorylase (EC 2.4.2.1). Genes: H7B90_32220 (A0A841U677)
  a purine 2'-deoxy-D-ribonucleoside + phosphate = a purine nucleobase + 2-deoxy-alpha-D-ribose 1-phosphate [RHEA:36431]
